AGORA2 Bacteroides fragilis ERR1022457: Urea cycle
Organism: Bacteroides fragilis ERR1022457
7 reactions and 4 genes.

reaction | equation | compartment | EC | gene rule | PMID
ACGS: N-acetylglutamate synthase | Acetyl-CoA + L-glutamate -> N-acetyl-L-glutamate(2-) + CoA + H+ | cytosol | 2.3.1.1 | - | -
ACODAr: Acetylornithine deacetylase, reversible | N(2)-acetyl-L-ornithine + H2O <-> Acetate + Ornithine | cytosol | 3.5.1.14, 3.5.1.16 | ERR1022457.contigs.RAST.CDS.1333 | -
OCBT: ornithine carbamoyltransferase | Carbamoyl phosphate + Ornithine <-> L-citrulline + H+ + phosphate | cytosol | 2.1.3.3 | - | -
AGPR: N-acetyl-g-glutamyl-phosphate reductase | 2-acetamido-5-oxopentanoate + NADP+ + phosphate <-> N-acetyl-L-gamma-glutamyl phosphate(3-) + H+ + NADPH | cytosol | 1.2.1.38 | ERR1022457.contigs.RAST.CDS.1633 | -
ARGN: Arginase | L-arginine + H2O -> Ornithine + Urea | cytosol | 3.5.3.1 | ERR1022457.contigs.RAST.CDS.940 or ERR1022457.contigs.RAST.CDS.3299 | -
G5SADs: L-Glutamate 5-Semialdehyde Dehydratase (Spontaneous) | L-Glutamate 5-semialdehyde -> 1-Pyrroline-5-carboxylate + H2O + H+ | cytosol | - | - | -
SPMS: Spermidine Synthase | S-Adenosylmethioninamine + Putrescine -> 5-Methylthioadenosine + H+ + Spermidine | cytosol | 2.5.1.16 | - | -

Genes: ERR1022457.contigs.RAST.CDS.1333, ERR1022457.contigs.RAST.CDS.1633, ERR1022457.contigs.RAST.CDS.940, ERR1022457.contigs.RAST.CDS.3299